Organism: Melghirimyces thermohalophilus. Proteins placed by automatic annotation (unreviewed entries).

Sub-pathway: L-ornithine and urea from L-arginine
Step 1 of 1: arginase (EC 3.5.3.1). Genes: SAMN04488112_11299 (A0A1G6NDE8)
  L-arginine + H2O = urea + L-ornithine [RHEA:20569]

Pathway: urea cycle (nitrogen metabolism) in Melghirimyces thermohalophilus.
